Renin secretion - Aotus nancymaae (Ma's night monkey)
KEGG pathway anan04924
Organism: Aotus nancymaae (Ma's night monkey) (Eukaryotes > Animals > Mammals > Primates)
Projected from a reference pathway through KEGG orthologs, so not all of it need apply to this organism.
Class: Organismal Systems > Endocrine system

The aspartyl-protease renin is the key regulator of the renin-angiotensin-aldosterone system, which is critically involved in extracellular fluid volume and blood pressure homeostasis of the body. Renin is synthesized, stored in, and released into circulation by the juxtaglomerular (JG) cells of the kidney. Secretion of renin from JG cells at the organ level is controlled by the four main mechanisms: the sympathetic nervous system, the local JG apparatus baroreflex, the macula densa mechanism, and several hormones acting locally within the JG apparatus. Renin secretion at the level of renal JG cells appears to be controlled mainly by classic second messengers, namely cAMP, cGMP, and free cytosolic calcium concentration. While cAMP generally stimulates renin release and the intracellular calcium concentration suppresses the exocytosis of renin, the effects of cGMP in the regulation of the renin system are more complex as it both may stimulate or inhibit renin release.

## Interactions and regulation (reference wiring, genes placed by orthology)
* Key: -> activation, -| inhibition, => induced expression, =| repressed expression, --- binding, -+- dissociation, ..> indirect effect, -/- lost interaction, ... state change.
* L-Adrenaline -> ADRB1/ADRB2/ADRB3
* ADRB1/ADRB2/ADRB3 -> 105727565 [GNAS]/105727567 [GNAS]
* 105727565 [GNAS]/105727567 [GNAS] -> ADCY5/ADCY6
* ADCY5/ADCY6 -> 3',5'-Cyclic AMP
* 3',5'-Cyclic AMP -> PRKACB group (PRKACB, PRKACG, PRKACA, 105718960 [PKA], 105731947 [PKA])
* PRKACB group -> CREB1
* CREB1 => REN
* L-Noradrenaline -> ADRB1/ADRB2/ADRB3
* Prostaglandin E2 -> PTGER2/PTGER4
* PTGER2/PTGER4 -> 105727565 [GNAS]/105727567 [GNAS]
* Adenosine -> ADORA1
* ADORA1 -> GNAI1/GNAI2/GNAI3
* GNAI1/GNAI2/GNAI3 -| ADCY5/ADCY6
* ADCYAP1 -> ADCYAP1R1
* ADCYAP1R1 -> 105727565 [GNAS]/105727567 [GNAS]
* AQP1 -> PTGER2/PTGER4 (indirect effect)
* Calcium cation -| ADCY5/ADCY6
* EDN1/EDN3 -> EDNRA
* EDNRA -> 105725245 [GNAQ]
* EDNRA -| KCNJ2
* 105725245 [GNAQ] -> PLCB1 group (PLCB1, PLCB4, PLCB2, PLCB3)
* PLCB1 group -> D-myo-Inositol 1,4,5-trisphosphate
* D-myo-Inositol 1,4,5-trisphosphate -> ITPR1/ITPR2/ITPR3
* AGTR1 -> Angiotensin II
* AGTR1 -> 105725245 [GNAQ]
* Calcium cation -> PDE1B/PDE1A/PDE1C; CALML3 group (CALML3, CALML5, CALM3, CALML4, CALM1, CALML6, CALM2)
* CALML3 group -> PPP3CC group (PPP3CC, PPP3CA, PPP3CB, PPP3R2, PPP3R1)
* Nitric oxide -> GUCY1A1 group (GUCY1A1, GUCY1A2, GUCY1B1, 105726699 [GUCY1B])
* GUCY1A1 group -> 3',5'-Cyclic GMP
* 3',5'-Cyclic GMP -| PDE3A/PDE3B
* NPPA -> NPR1
* NPR1 -> 3',5'-Cyclic GMP

## Genes
* CTSB (105720712): cathepsin B [K01363; EC 3.4.22.1]
* REN (105721920): renin [K01380; EC 3.4.23.15]
* CALML3 (105710857): calmodulin-like protein 3 [K02183]
* CALML5 (105710863): calmodulin-like protein 5 [K02183]
* CALM3 (105713083): calmodulin-3 [K02183]
* CALML4 (105716601): LOW QUALITY PROTEIN: calmodulin-like protein 4 [K02183]
* CALM1 (105717755): calmodulin-1 [K02183]
* CALML6 (105727773): calmodulin-like protein 6 isoform X1 [K02183]
* CALM2 (105731825): calmodulin-2 [K02183]
* ADRB1 (110569502): adrenergic receptor beta-1 [K04141]
* ADRB2 (105719106): adrenergic receptor beta-2 [K04142]
* ADRB3 (105733525): adrenergic receptor beta-3 [K04143]
* AGTR1 (105706627): (RefSeq) type-1 angiotensin II receptor [K04166]
* EDNRA (105718344): endothelin receptor type A [K04197]
* PTGER2 (105716423): prostaglandin E2 receptor EP2 subtype [K04259]
* PTGER4 (105722511): prostaglandin E2 receptor EP4 subtype [K04261]
* ADORA1 (105722160): adenosine receptor A1 [K04265]
* PRKACB (105710314): cAMP-dependent protein kinase catalytic subunit beta isoform X1 [K04345; EC 2.7.11.11]
* PRKACG (105718555): LOW QUALITY PROTEIN: cAMP-dependent protein kinase catalytic subunit gamma [K04345; EC 2.7.11.11]
* 105718960: protein kinase A [K04345; EC 2.7.11.11]
* PRKACA (105720944): cAMP-dependent protein kinase catalytic subunit alpha isoform X1 [K04345; EC 2.7.11.11]
* 105731947: protein kinase A [K04345; EC 2.7.11.11]
* PPP3CC (105705353): serine/threonine-protein phosphatase 2B catalytic subunit [K04348; EC 3.1.3.16]
* PPP3CA (105706267): serine/threonine-protein phosphatase 2B catalytic subunit [K04348; EC 3.1.3.16]
* PPP3CB (105722614): serine/threonine-protein phosphatase 2B catalytic subunit [K04348; EC 3.1.3.16]
* ADCYAP1R1 (105732859): pituitary adenylate cyclase-activating polypeptide type I receptor [K04587]
* GNAI1 (105726943): guanine nucleotide-binding protein G(i) subunit alpha [K04630]
* GNAI2 (105727720): guanine nucleotide-binding protein G(i) subunit alpha [K04630]
* GNAI3 (105727858): guanine nucleotide-binding protein G(i) subunit alpha [K04630]
* 105727565: guanine nucleotide-binding protein G(s) subunit alpha [K04632]
* 105727567: guanine nucleotide-binding protein G(s) subunit alpha [K04632]
* 105725245: guanine nucleotide-binding protein G(q) subunit alpha [K04634]
* CACNA1C (105733730): voltage-dependent calcium channel L type alpha-1C [K04850]
* CACNA1D (105722924): voltage-dependent calcium channel L type alpha-1D [K04851]
* CACNA1F (105730410): voltage-dependent calcium channel L type alpha-1F [K04853]
* CACNA1S (105721932): voltage-dependent calcium channel L type alpha-1S [K04857]
* ITPR1 (105730754): inositol 1,4,5-trisphosphate receptor type 1 [K04958]
* ITPR2 (105720568): inositol 1,4,5-trisphosphate receptor type 2 isoform X1 [K04959]
* ITPR3 (105723551): inositol 1,4,5-trisphosphate receptor type 3 [K04960]
* KCNJ2 (105718179): potassium inwardly-rectifying channel subfamily J member 2 [K04996]
* CLCA1 (105725662): calcium-activated chloride channel regulator 1 [K05027]
* CLCA2 (105725661): calcium-activated chloride channel regulator 2 [K05028]
* 105725641: calcium-activated chloride channel regulator 3/4 [K05030]
* CLCA4 (105725663): calcium-activated chloride channel regulator 3/4 [K05030]
* EDN3 (105727572): endothelin-3 [K05227]
* ADCYAP1 (105712123): pituitary adenylate cyclase-activating polypeptide [K05262]
* PLCB1 (105719088): 1-phosphatidylinositol 4,5-bisphosphate phosphodiesterase beta-1 isoform X1 [K05858; EC 3.1.4.11]
* PLCB4 (105719371): 1-phosphatidylinositol 4,5-bisphosphate phosphodiesterase beta-4 isoform X1 [K05858; EC 3.1.4.11]
* PLCB2 (105724146): 1-phosphatidylinositol 4,5-bisphosphate phosphodiesterase beta-2 isoform X1 [K05858; EC 3.1.4.11]
* PLCB3 (105724477): 1-phosphatidylinositol 4,5-bisphosphate phosphodiesterase beta-3 isoform X1 [K05858; EC 3.1.4.11]
* CREB1 (105712804): cyclic AMP-responsive element-binding protein 1 [K05870]
* PPP3R2 (105727320): serine/threonine-protein phosphatase 2B regulatory subunit [K06268]
* PPP3R1 (105733274): serine/threonine-protein phosphatase 2B regulatory subunit [K06268]
* ADCY5 (105733651): adenylate cyclase type 5 isoform X2 [K08045; EC 4.6.1.1]
* ADCY6 (105709451): adenylate cyclase type 6 isoform X3 [K08046; EC 4.6.1.1]
* AGT (105722357): angiotensinogen [K09821]
* AQP1 (105732854): (RefSeq) aquaporin-1 [K09864]
* GUCY1A1 (105714544): guanylate cyclase soluble subunit alpha [K12318; EC 4.6.1.2]
* GUCY1A2 (105732403): guanylate cyclase soluble subunit alpha [K12318; EC 4.6.1.2]
* GUCY1B1 (105714543): guanylate cyclase soluble subunit beta [K12319; EC 4.6.1.2]
* 105726699: guanylate cyclase soluble subunit beta [K12319; EC 4.6.1.2]
* NPR1 (105733626): atrial natriuretic peptide receptor 1 [K12323; EC 4.6.1.2]
* NPPA (105731777): natriuretic peptide A [K12334]
* PDE3B (105720231): cGMP-inhibited 3',5'-cyclic phosphodiesterase B [K13296; EC 3.1.4.17]
* PDE1B (105715992): calcium/calmodulin-dependent 3',5'-cyclic nucleotide phosphodiesterase [K13755; EC 3.1.4.17]
* PDE1A (105728285): calcium/calmodulin-dependent 3',5'-cyclic nucleotide phosphodiesterase [K13755; EC 3.1.4.17]
* PDE1C (105732846): calcium/calmodulin-dependent 3',5'-cyclic nucleotide phosphodiesterase [K13755; EC 3.1.4.17]
* 105728522: calcium release-activated calcium channel protein 1 [K16056]
* EDN1 (105733898): endothelin-1 [K16366]
* PDE3A (105713851): cGMP-inhibited 3',5'-cyclic phosphodiesterase A [K19021; EC 3.1.4.17]
* PRKG2 (105713365): cGMP-dependent protein kinase 2 [K19477; EC 2.7.11.12]
